Organism: Paraburkholderia dioscoreae. Proteins placed by automatic annotation (unreviewed entries).

Other members. Genes: acpP (PDMSB3_3215, A0A5Q4ZBX4)

Pathway: KDO(2)-lipid A biosynthesis (glycolipid biosynthesis) in Paraburkholderia dioscoreae.
